DUMP biosynthesis in Flavobacterium saccharophilum

Class: Pyrimidine metabolism. Proteins placed by automatic annotation (unreviewed entries).

Sub-pathway: dUMP from dCTP (dUTP route)
Step 2 of 2: dUTP diphosphatase (EC 3.6.1.23). Genes: dut (SAMN05444366_0502, A0A1M7A3Z3)
  dUTP + H2O = dUMP + diphosphate + H(+) [RHEA:10248]
